Organism: Solanum tuberosum
Source: MapMan bin assignment (Mercator4 v7, UniTato)

Subgroup 1 (39):
PGSC0003DMG400015565, PGSC0003DMG400017326, PGSC0003DMG400036124, PGSC0003DMG400043992, Soltu.DM.01G039150, Soltu.DM.03G000300, Soltu.DM.05G011180, Soltu.DM.05G011190, Soltu.DM.05G011200, Soltu.DM.05G011210, Soltu.DM.05G011230, Soltu.DM.05G011240, Soltu.DM.05G011260, Soltu.DM.05G011280, Soltu.DM.05G011290, Soltu.DM.05G011310, Soltu.DM.05G011320, Soltu.DM.05G011340, Soltu.DM.05G011360, Soltu.DM.05G011370, Soltu.DM.05G011380, Soltu.DM.05G011400, Soltu.DM.05G011410, Soltu.DM.05G011420, Soltu.DM.06G034510,
Soltu.DM.06G034930, Soltu.DM.06G034940, Soltu.DM.07G021520, Soltu.DM.09G002580, Soltu.DM.09G020450, Soltu.DM.09G022640, Soltu.DM.09G025090, Soltu.DM.10G001920, Soltu.DM.11G026750, Soltu.DM.11G026770, Soltu.DM.12G022120, Soltu.DM.12G024690, Sotub05g015880, Sotub05g015980

Subgroup 2 (18):
PGSC0003DMG400028770, Soltu.DM.01G033650, Soltu.DM.02G004820, Soltu.DM.03G011310, Soltu.DM.05G026130, Soltu.DM.06G004360, Soltu.DM.06G030110, Soltu.DM.06G030140, Soltu.DM.06G030150, Soltu.DM.06G031230, Soltu.DM.07G027300, Soltu.DM.10G010940, Soltu.DM.10G010950, Soltu.DM.11G004820, Soltu.DM.11G004830, Soltu.DM.11G020870, Soltu.DM.12G029110, Soltu.DM.12G029160

MapMan bin: Chromatin organisation > chromatin structure > DNA wrapping > histone H2A-H2B dimer
Identifier: 11.1.1.1
Parent bin: Chromatin organisation > chromatin structure > DNA wrapping
Child terms with annotated genes: Chromatin organisation > chromatin structure > DNA wrapping > histone H2A-H2B dimer > histone *(H2A/HTA) (39); Chromatin organisation > chromatin structure > DNA wrapping > histone H2A-H2B dimer > histone *(H2B/HTB) (18)
